Lipopolysaccharide biosynthesis in Sphingomonas sanxanigenens DSM 19645 = NX02

Class: Bacterial outer membrane biogenesis. Proteins placed by automatic annotation (unreviewed entries).

Member: 3-deoxy-8-phosphooctulonate synthase (EC 2.5.1.55). Genes: kdsA (NX02_01715, W0A8W2)
  D-arabinose 5-phosphate + phosphoenolpyruvate + H2O = 3-deoxy-alpha-D-manno-2-octulosonate-8-phosphate + phosphate [RHEA:14053]
